Menaquinone biosynthesis in Sneathia vaginalis SN35

Genome GCF_000973085.1 (Fusobacteriota); 1 of 12 orthologous groups present.

- MenH, 2-succinyl-6-hydroxy-2,4-cyclohexadiene-1-carboxylate synthase (COG0596; EC 4.2.99.20): VC03_RS03140 (WP_200893829.1, 308 aa)
  5-enolpyruvoyl-6-hydroxy-2-succinyl-cyclohex-3-ene-1-carboxylate = (1R,6R)-6-hydroxy-2-succinyl-cyclohexa-2,4-diene-1-carboxylate + pyruvate
Not found in this genome: MenF (COG1169), MenD (COG1165), MenC (COG1441), MenE/FadK (COG0318), MenB (COG0447), FadM (COG0824), MenA (COG1575), MqnA (COG1427), Add (COG1816), MtnN (COG0775), MqnD (COG2107)
